EMBL GEMs Roseovarius lutimaris DSM 28463: Histidine metabolism
Organism: Roseovarius lutimaris DSM 28463
17 reactions and 21 genes.
The model file names no subsystems; reactions are grouped by the subsystem or pathway that their identifiers have in BiGG, VMH, KEGG or MetaCyc, so a group may be only a fragment of its pathway.

- Allantoate + H2O ⇌ (-)-Ureidoglycolate + Urea in the cytosol. Allantoate amidinohydrolase  reversible (EC 3.5.3.4), encoded by WP_092840347.1.
- ATP + Alpha-D-Ribose 5-phosphate ⇌ AMP + H+ + 5-Phospho-alpha-D-ribose 1-diphosphate in the cytosol. Phosphoribosylpyrophosphate synthetase (EC 2.7.6.1), encoded by WP_092841333.1.
- ATP + 5-Phospho-alpha-D-ribose 1-diphosphate → Diphosphate + 1-(5-Phosphoribosyl)-ATP in the cytosol. ATP phosphoribosyltransferase (EC 2.4.2.17), encoded by WP_092841686.1.
- H2O + 1-(5-Phosphoribosyl)-ATP → H+ + Diphosphate + 1-(5-Phosphoribosyl)-AMP in the cytosol. Phosphoribosyl-ATP pyrophosphatase (EC 3.6.1.31), encoded by WP_092833548.1 or WP_092835786.1.
- H2O + 1-(5-Phosphoribosyl)-AMP → 1-(5-Phosphoribosyl)-5-[(5-phosphoribosylamino)methylideneamino]imidazole-4-carboxamide in the cytosol. Phosphoribosyl-AMP cyclohydrolase (EC 3.5.4.19), encoded by WP_092833548.1.
- 1-(5-Phosphoribosyl)-5-[(5-phosphoribosylamino)methylideneamino]imidazole-4-carboxamide ⇌ 5-[(5-phospho-1-deoxyribulos-1-ylamino)methylideneamino]-1-(5-phosphoribosyl)imidazole-4-carboxamide in the cytosol. 1-(5-phosphoribosyl)-5-[(5-phosphoribosylamino)methylideneamino)imidazole-4-carboxamide isomerase (EC 5.3.1.16), encoded by WP_092835928.1 or WP_092836896.1.
- L-Glutamine + 5-[(5-phospho-1-deoxyribulos-1-ylamino)methylideneamino]-1-(5-phosphoribosyl)imidazole-4-carboxamide → 5-Amino-1-(5-Phospho-D-ribosyl)imidazole-4-carboxamide + D-erythro-1-(Imidazol-4-yl)glycerol 3-phosphate + L-Glutamate + H+ in the cytosol. Imidazole-glycerol-3-phosphate synthase (EC 4.1.3.-), encoded by WP_092835784.1 or (WP_092835776.1 and WP_092835784.1).
- D-erythro-1-(Imidazol-4-yl)glycerol 3-phosphate → H2O + 3-(Imidazol-4-yl)-2-oxopropyl phosphate in the cytosol. Imidazoleglycerol-phosphate dehydratase (EC 4.2.1.19), encoded by WP_092835774.1.
- L-Glutamate + 3-(Imidazol-4-yl)-2-oxopropyl phosphate → 2-Oxoglutarate + L-Histidinol phosphate in the cytosol. Histidinol-phosphate transaminase (EC 2.6.1.9), encoded by WP_092839364.1 or WP_092841300.1.
- H2O + L-Histidinol phosphate → L-Histidinol + Phosphate in the cytosol. Histidinol-phosphatase (EC 3.1.3.15), encoded by WP_092837401.1.
- H2O + L-Histidinol + 2 NAD+ → 3 H+ + L-Histidine + 2 NADH in the cytosol. Histidinol dehydrogenase (EC 1.1.1.23), encoded by WP_092837678.1 or WP_092840359.1 or WP_092840710.1.
- L-Histidine → Ammonium + Urocanate in the cytosol. Histidase r (EC 4.3.1.3), encoded by WP_092840861.1.
- H2O + Urocanate → 4-Imidazolone-5-propanoate in the cytosol. Urocanase (EC 4.2.1.49), encoded by WP_092840865.1.
- H2O + 4-Imidazolone-5-propanoate → H+ + N-Formimidoyl-L-glutamate in the cytosol. Imidazolonepropionase (EC 3.5.2.7), encoded by WP_092840996.1.
- H+ + H2O + N-Formimidoyl-L-glutamate → L-Glutamate + Formamide in the cytosol. Formimidoylglutamase (EC 3.5.3.8), no gene assigned.
- 2 H+ + H2O + N-Formimidoyl-L-glutamate → Ammonia + N-Formyl-L-glutamate in the cytosol. FORGLUIH (EC 3.5.3.13), encoded by WP_092840859.1.
- H2O + N-Formyl-L-glutamate → Formate + L-Glutamate + 2 H+ in the cytosol. N-Formyl-L-glutamate amidohydrolase (EC 3.5.1.68), encoded by WP_092840863.1.

Genes: WP_092840347.1, WP_092841686.1, WP_092840859.1, WP_092840861.1, WP_092837678.1, WP_092840359.1, WP_092840710.1, WP_092837401.1, WP_092839364.1, WP_092841300.1, WP_092835784.1, WP_092835776.1, WP_092835774.1, WP_092840996.1, WP_092840863.1, WP_092833548.1, WP_092835786.1, WP_092835928.1, WP_092836896.1, WP_092841333.1, WP_092840865.1